Pinene, camphor and geraniol degradation - Plantibacter sp. PA-3-X8
KEGG pathway plap00907
Organism: Plantibacter sp. PA-3-X8 (Prokaryotes > Bacteria > Actinomycetota > Plantibacter)
The steps and any description are KEGG's general ones. This genome's genes are matched to them by orthology.
Only part of this genome's gene assignments is listed here.
Class: Metabolism > Metabolism of terpenoids and polyketides

Reactions
  3-Hydroxy-3-(4-methylpent-3-en-1-yl)glutaryl-CoA => 7-Methyl-3-oxo-6-octenoyl-CoA. 3-Hydroxy-3-(4-methylpent-3-en-1-yl)glutaryl-CoA <=> 7-Methyl-3-oxo-6-octenoyl-CoA + Acetate (R08090, EC 4.1.3.4). Catalysed by hydroxymethylglutaryl-CoA lyase: EAO79_14975.
  7-Methyl-3-oxo-6-octenoyl-CoA => 5-Methylhex-4-enoyl-CoA. 7-Methyl-3-oxo-6-octenoyl-CoA + CoA <=> 5-Methylhex-4-enoyl-CoA + Acetyl-CoA (R08091, EC 2.3.1.16). Catalysed by acetyl-CoA acyltransferase: EAO79_02330, EAO79_13575.
  5-Methyl-3-oxo-4-hexenoyl-CoA => 3-Methylcrotonyl-CoA. 5-Methyl-3-oxo-4-hexenoyl-CoA + CoA <=> 3-Methylcrotonyl-CoA + Acetyl-CoA (R08095, EC 2.3.1.16). Catalysed by acetyl-CoA acyltransferase: EAO79_02330, EAO79_13575.
